Lipid IV(A) biosynthesis in Pandoraea thiooxydans

Class: Glycolipid biosynthesis. Proteins placed by automatic annotation (unreviewed entries).

Sub-pathway: lipid IV(A) from (3R)-3-hydroxytetradecanoyl-[acyl-carrier-protein] and UDP-N-acetyl-alpha-D-glucosamine
Step 1 of 6: acyl-[acyl-carrier-protein]--UDP-N-acetylglucosamine O-acyltransferase (EC 2.3.1.129). Genes: lpxA (ABW99_08295, A0A0G3EMA5)
  a (3R)-hydroxyacyl-[ACP] + UDP-N-acetyl-alpha-D-glucosamine = a UDP-3-O-[(3R)-3-hydroxyacyl]-N-acetyl-alpha-D-glucosamine + holo-[ACP] [RHEA:67812]
Step 2 of 6: UDP-3-O-acyl-N-acetylglucosamine deacetylase (EC 3.5.1.108). Genes: lpxC (ABW99_18915, A0A0G3EZ25)
  a UDP-3-O-[(3R)-3-hydroxyacyl]-N-acetyl-alpha-D-glucosamine + H2O = a UDP-3-O-[(3R)-3-hydroxyacyl]-alpha-D-glucosamine + acetate [RHEA:67816]
Step 4 of 6: UDP-2,3-diacylglucosamine diphosphatase (EC 3.6.1.54). Genes: lpxH (ABW99_10035, A0A0G3ER64)
  UDP-2-N,3-O-bis[(3R)-3-hydroxytetradecanoyl]-alpha-D-glucosamine + H2O = 2-N,3-O-bis[(3R)-3-hydroxytetradecanoyl]-alpha-D-glucosaminyl 1-phosphate + UMP + 2 H(+) [RHEA:25213]
Step 6 of 6: tetraacyldisaccharide 4'-kinase (EC 2.7.1.130). Genes: lpxK (ABW99_19600, A0A0G3EZC8)
  a lipid A disaccharide + ATP = a lipid IVA + ADP + H(+) [RHEA:67840]
